Cellular respiration > pyruvate oxidation > mitochondrial pyruvate dehydrogenase complex > component E1 heterodimer > subunit alpha
Anthoceros agrestis, MapMan bin assignment (PLAZA 5.0)

Identifier: 2.2.1.1.1
Parent bin: Cellular respiration > pyruvate oxidation > mitochondrial pyruvate dehydrogenase complex > component E1 heterodimer

Genes assigned to this bin (1):
- AagrBONN_evm.TU.Sc2ySwM_228.3211
